# Cell wall organisation > lignin > monolignol biosynthesis > p-coumaroyl shikimate/quinate 3'-hydroxylase (C3'H)

Organism: Quercus lobata
Source: MapMan bin assignment (PLAZA 5.0)

Genes assigned to this bin (2):
- CYP98A3 (cytochrome P450, family 98, subfamily A, polypeptide 3)
- QL10p016571

Identifier: 21.6.1.2
Parent bin: Cell wall organisation > lignin > monolignol biosynthesis
